Pathway: Porphyrin metabolism - Paraglaciecola sp. T6c
KEGG pathway pat00860
Organism: Paraglaciecola sp. T6c (Prokaryotes > Bacteria > other Gammaproteobacteria > Paraglaciecola)
Derived from the reference map by orthology, which does not show that the pathway is active here.
Class: Metabolism > Metabolism of cofactors and vitamins

Porphyrins are a group of chemical compounds with the backbone ring structure consisting of four linked pyrrole units. Metal complexes of porphyrins, as well as those of corrinoids with the one-carbon shorter ring structure, play important biological roles. They include iron-containing heme, magnesium-containing chlorophyll, nickel-containing coenzyme F430 and cobalt-containing cobamide (such as vitamin B12 coenzyme) as shown in this map.

Heme biosynthesis, plants and bacteria, glutamate => heme (module M00121, complete in this genome):
(1) L-Glutamate => L-Glutamyl-tRNA(Glu). tRNA(Glu) + L-Glutamate + ATP <=> L-Glutamyl-tRNA(Glu) + Diphosphate + AMP (R05578, EC 6.1.1.17). Catalysed by glutamyl-tRNA synthetase: Patl_2919.
(2) L-Glutamyl-tRNA(Glu) => (S)-4-Amino-5-oxopentanoate. L-Glutamyl-tRNA(Glu) + NADPH + H+ <=> (S)-4-Amino-5-oxopentanoate + tRNA(Glu) + NADP+ (R04109, EC 1.2.1.70). Catalysed by glutamyl-tRNA reductase: Patl_2564.
(3) (S)-4-Amino-5-oxopentanoate => 5-Aminolevulinate. 5-Aminolevulinate <=> (S)-4-Amino-5-oxopentanoate (R02272, EC 5.4.3.8). Catalysed by glutamate-1-semialdehyde 2,1-aminomutase: Patl_0495.
(4) 5-Aminolevulinate => Porphobilinogen. 2 5-Aminolevulinate <=> Porphobilinogen + 2 H2O (R00036, EC 4.2.1.24). Catalysed by porphobilinogen synthase: Patl_4219.
(5) Porphobilinogen => Hydroxymethylbilane. 4 Porphobilinogen + H2O <=> Hydroxymethylbilane + 4 Ammonia (R00084, EC 2.5.1.61). Catalysed by hydroxymethylbilane synthase: Patl_0342.
(6) Hydroxymethylbilane => Uroporphyrinogen III. Hydroxymethylbilane <=> Uroporphyrinogen III + H2O (R03165, EC 4.2.1.75). Catalysed by uroporphyrinogen-III synthase: Patl_0341.
(7) Uroporphyrinogen III => Coproporphyrinogen III. Uroporphyrinogen III <=> Coproporphyrinogen III + 4 CO2 (R03197, EC 4.1.1.37). Catalysed by uroporphyrinogen decarboxylase: Patl_0245.
(8) Coproporphyrinogen III => Protoporphyrinogen IX. Coproporphyrinogen III + Oxygen <=> Protoporphyrinogen IX + 2 CO2 + 2 H2O (R03220, EC 1.3.3.3). Catalysed by coproporphyrinogen III oxidase: Patl_0029. Alternatively: Coproporphyrinogen III + 2 S-Adenosyl-L-methionine <=> Protoporphyrinogen IX + 2 CO2 + 2 L-Methionine + 2 5'-Deoxyadenosine (R06895, EC 1.3.98.3). Catalysed by oxygen-independent coproporphyrinogen III oxidase: Patl_1104.
(9) Protoporphyrinogen IX => Protoporphyrin. Protoporphyrinogen IX + 3 Acceptor <=> Protoporphyrin + 3 Reduced acceptor (R12605, EC 1.3.99.-). Catalysed by protoporphyrinogen IX oxidase: Patl_0547.
(10) Protoporphyrin => Heme. Protoporphyrin + Fe2+ <=> Heme + 2 H+ (R00310, EC 4.98.1.1). Catalysed by protoporphyrin/coproporphyrin ferrochelatase: Patl_3987.

Cobalamin biosynthesis, cobyrinate a,c-diamide => cobalamin (module M00122, complete in this genome):
(1) Cob(II)yrinate a,c diamide => Adenosyl cobyrinate a,c diamide. 2 ATP + 2 Cob(II)yrinate a,c diamide + [Reduced NADPH---hemoprotein reductase] <=> 2 Triphosphate + 2 Adenosyl cobyrinate a,c diamide + [Oxidized NADPH---hemoprotein reductase] (R12184, EC 2.5.1.17). Catalysed by cob(I)alamin adenosyltransferase: Patl_1134.
(2) Adenosyl cobyrinate a,c diamide => Adenosyl cobyrinate hexaamide. Adenosyl cobyrinate a,c diamide + 4 L-Glutamine + 4 ATP + 4 H2O <=> Adenosyl cobyrinate hexaamide + 4 L-Glutamate + 4 Orthophosphate + 4 ADP (R05225, EC 6.3.5.10). Catalysed by adenosylcobyric acid synthase: Patl_1135.
(3) Adenosyl cobyrinate hexaamide => Adenosyl cobinamide. ATP + Adenosyl cobyrinate hexaamide + (R)-1-Aminopropan-2-ol <=> ADP + Orthophosphate + Adenosyl cobinamide (R07302, EC 6.3.1.10). Catalysed by cobalamin biosynthesis protein CobC: Patl_1130; adenosylcobinamide-phosphate synthase: Patl_0517, Patl_1131.
(4) Adenosyl cobinamide => Adenosyl cobinamide phosphate. Adenosyl cobinamide + ATP <=> Adenosyl cobinamide phosphate + ADP (R05221, EC 2.7.1.156). Catalysed by adenosylcobinamide kinase / adenosylcobinamide-phosphate guanylyltransferase: Patl_1137. Alternatively: Adenosyl cobinamide + GTP <=> Adenosyl cobinamide phosphate + GDP (R06558, EC 2.7.1.156). Catalysed by adenosylcobinamide kinase / adenosylcobinamide-phosphate guanylyltransferase: Patl_1137.
* Alternative to steps 3-4: Adenosyl cobyrinate hexaamide => Adenosyl cobinamide phosphate. Adenosyl cobyrinate hexaamide + D-1-Aminopropan-2-ol O-phosphate + ATP <=> Adenosyl cobinamide phosphate + ADP + Orthophosphate (R06529, EC 6.3.1.10). Catalysed by cobalamin biosynthesis protein CobC: Patl_1130; adenosylcobinamide-phosphate synthase: Patl_0517, Patl_1131.
(5) Adenosyl cobinamide phosphate => Adenosine-GDP-cobinamide. Adenosyl cobinamide phosphate + GTP <=> Adenosine-GDP-cobinamide + Diphosphate (R05222, EC 2.7.7.62). Catalysed by adenosylcobinamide kinase / adenosylcobinamide-phosphate guanylyltransferase: Patl_1137.
(6) New starting compound: Dimethylbenzimidazole => N1-(5-Phospho-alpha-D-ribosyl)-5,6-dimethylbenzimidazole. Nicotinate D-ribonucleotide + Dimethylbenzimidazole <=> Nicotinate + N1-(5-Phospho-alpha-D-ribosyl)-5,6-dimethylbenzimidazole + H+ (R04148, EC 2.4.2.21). Catalysed by nicotinate-nucleotide--dimethylbenzimidazole phosphoribosyltransferase: Patl_1139.
(7) N1-(5-Phospho-alpha-D-ribosyl)-5,6-dimethylbenzimidazole => alpha-Ribazole. N1-(5-Phospho-alpha-D-ribosyl)-5,6-dimethylbenzimidazole + H2O <=> alpha-Ribazole + Orthophosphate (R04594, EC 3.1.3.73). Catalysed by alpha-ribazole phosphatase: Patl_1136.
(8) Adenosine-GDP-cobinamide + alpha-Ribazole => Cobamide coenzyme. Cobamide coenzyme + GMP <=> Adenosine-GDP-cobinamide + alpha-Ribazole (R05223, EC 2.7.8.26). Catalysed by adenosylcobinamide-GDP ribazoletransferase: Patl_1138.

Siroheme biosynthesis, glutamyl-tRNA => siroheme (module M00846, complete in this genome):
(1) L-Glutamyl-tRNA(Glu) => (S)-4-Amino-5-oxopentanoate. Reaction R04109 (Patl_2564), as in step 2 of module M00121.
(2) (S)-4-Amino-5-oxopentanoate => 5-Aminolevulinate. Reaction R02272 (Patl_0495), as in step 3 of module M00121.
(3) 5-Aminolevulinate => Porphobilinogen. Reaction R00036 (Patl_4219), as in step 4 of module M00121.
(4) Porphobilinogen => Hydroxymethylbilane. Reaction R00084 (Patl_0342), as in step 5 of module M00121.
(5) Hydroxymethylbilane => Uroporphyrinogen III. Reaction R03165 (Patl_0341), as in step 6 of module M00121.
(6) Uroporphyrinogen III => Precorrin 2. 2 S-Adenosyl-L-methionine + Uroporphyrinogen III <=> 2 S-Adenosyl-L-homocysteine + Precorrin 2 (R03194, EC 2.1.1.107). Catalysed by uroporphyrin-III C-methyltransferase / precorrin-2 dehydrogenase / sirohydrochlorin ferrochelatase: Patl_0417; uroporphyrin-III C-methyltransferase: Patl_2531; uroporphyrin-III C-methyltransferase: Patl_0340.
(7) Precorrin 2 => Sirohydrochlorin. Precorrin 2 + NAD+ <=> Sirohydrochlorin + NADH + H+ (R03947, EC 1.3.1.76). Catalysed by uroporphyrin-III C-methyltransferase / precorrin-2 dehydrogenase / sirohydrochlorin ferrochelatase: Patl_0417.
(8) Sirohydrochlorin => Siroheme. Siroheme + 2 H+ <=> Fe2+ + Sirohydrochlorin (R02864, EC 4.99.1.4). Catalysed by uroporphyrin-III C-methyltransferase / precorrin-2 dehydrogenase / sirohydrochlorin ferrochelatase: Patl_0417.

Further reactions:
* Coproporphyrin III => Fe-coproporphyrin III. Fe-coproporphyrin III + 2 H+ <=> Coproporphyrin III + Fe2+ (R11329, EC 4.99.1.9). Catalysed by protoporphyrin/coproporphyrin ferrochelatase: Patl_3987.
* Cob(I)yrinate a,c diamide => Adenosyl cobyrinate a,c diamide. Cob(I)yrinate a,c diamide + ATP <=> Adenosyl cobyrinate a,c diamide + Triphosphate (R05220, EC 2.5.1.17). Catalysed by cob(I)alamin adenosyltransferase: Patl_1134.
* Uroporphyrinogen I => Coproporphyrinogen I. Uroporphyrinogen I <=> Coproporphyrinogen I + 4 CO2 (R04972, EC 4.1.1.37). Catalysed by uroporphyrinogen decarboxylase: Patl_0245.
* Fe2+ => Fe3+. Oxygen + 4 Fe2+ + 4 H+ <=> 4 Fe3+ + 2 H2O (R00078, EC 1.16.3.1). Catalysed by bacterioferritin: Patl_2075, Patl_2076.
* Heme => Heme O. Heme + H2O + trans,trans-Farnesyl diphosphate <=> Heme O + Diphosphate (R07411, EC 2.5.1.141). Catalysed by heme o synthase: Patl_1294, Patl_4238.
* Heme O => Heme A. Heme O + H2O + 2 Acceptor <=> Heme A + 2 Reduced acceptor (R07412, EC 1.17.99.9). Catalysed by heme a synthase: Patl_4239.
* Heme => Biliverdin-IX-delta + Fe2+. Heme + 3 Reduced acceptor + 3 Oxygen <=> Biliverdin-IX-delta + CO + Fe2+ + 3 Acceptor + 3 H2O (R11816, EC 1.14.99.58). Catalysed by heme oxygenase (biliverdin-IX-beta and delta-forming): Patl_1491.
* Heme => Biliverdin-IX-beta + Fe2+. Heme + 3 Reduced acceptor + 3 Oxygen <=> Biliverdin-IX-beta + CO + Fe2+ + 3 Acceptor + 3 H2O (R11817, EC 1.14.99.58). Catalysed by heme oxygenase (biliverdin-IX-beta and delta-forming): Patl_1491.
* Cob(I)alamin => Cobamide coenzyme. ATP + Cob(I)alamin <=> Triphosphate + Cobamide coenzyme (R01492, EC 2.5.1.17). Catalysed by cob(I)alamin adenosyltransferase: Patl_1134.
* Cobinamide => Adenosyl cobinamide. ATP + Cobinamide <=> Triphosphate + Adenosyl cobinamide (R07268, EC 2.5.1.17). Catalysed by cob(I)alamin adenosyltransferase: Patl_1134.

Modules complete in this genome:
* Heme biosynthesis, plants and bacteria, glutamate => heme (M00121)
* Cobalamin biosynthesis, cobyrinate a,c-diamide => cobalamin (M00122)
* Siroheme biosynthesis, glutamyl-tRNA => siroheme (M00846)
